# Treponema pallidum UAB194xi

Carbohydrate-active enzymes of this genome, by CAZy family (locus or protein name [GenBank protein]).
Taxonomy ID: 160
Lineage: cellular organisms; Bacteria; Pseudomonadati; Spirochaetota; Spirochaetia; Treponematales; Treponemataceae; Treponema
Glycoside Hydrolases (GH) in 5 proteins; GlycosylTransferases (GT) in 5 proteins; Carbohydrate-Binding Modules (CBM) in 7 proteins

GH23 (1): KEA28_00210 [QUK62943.1]
GH23+CBM50+CBM50 (1): KEA28_03105 [QUK62551.1]
GH57 (2): KEA28_00760 [QUK63039.1]; KEA28_01770 [QUK63207.1]
GH63 (1): KEA28_04615 [QUK62815.1]
GT26 (1): KEA28_01410 [QUK63148.1]
GT28 (1): KEA28_02595 (MurG) [QUK63347.1]
GT51 (1): KEA28_03530 [QUK62619.1]
GT119 (2): KEA28_02475 (RodA) [QUK63330.1]; KEA28_01915 (FtsW) [QUK63231.1]
CBM50 (4): KEA28_01315 [QUK63134.1]; KEA28_00205 [QUK62942.1]; KEA28_03535 [QUK63410.1]; KEA28_00800 [QUK63047.1]
CBM50+CBM50 (2): KEA28_04290 [QUK62758.1]; KEA28_02190 [QUK63282.1]